LPS lipid A biosynthesis in Paraburkholderia ultramafica

Class: Bacterial outer membrane biogenesis. Proteins placed by automatic annotation (unreviewed entries).

Member: glucosamine-1-phosphate N-acetyltransferase (EC 2.3.1.157); UDP-N-acetylglucosamine diphosphorylase (EC 2.7.7.23). Genes: glmU (LMG28614_02269, A0A6S7B360)
  alpha-D-glucosamine 1-phosphate + acetyl-CoA = N-acetyl-alpha-D-glucosamine 1-phosphate + CoA + H(+) [RHEA:13725]
  N-acetyl-alpha-D-glucosamine 1-phosphate + UTP + H(+) = UDP-N-acetyl-alpha-D-glucosamine + diphosphate [RHEA:13509]
Member: UDP-3-O-(3-hydroxymyristoyl)glucosamine N-acyltransferase (EC 2.3.1.191). Genes: lpxD_1 (LMG28614_00821, A0A6S7CG54)
  a UDP-3-O-[(3R)-3-hydroxyacyl]-alpha-D-glucosamine + a (3R)-hydroxyacyl-[ACP] = a UDP-2-N,3-O-bis[(3R)-3-hydroxyacyl]-alpha-D-glucosamine + holo-[ACP] + H(+) [RHEA:53836]
Member: lipid-A-disaccharide synthase (EC 2.4.1.182). Genes: lpxB (LMG28614_00824, A0A6S7B4R3)
  a lipid X + a UDP-2-N,3-O-bis[(3R)-3-hydroxyacyl]-alpha-D-glucosamine = a lipid A disaccharide + UDP + H(+) [RHEA:67828]
